S-adenosyl-L-methionine biosynthesis in Lampropedia aestuarii

Class: Amino-acid biosynthesis. Proteins placed by automatic annotation (unreviewed entries).

Sub-pathway: S-adenosyl-L-methionine from L-methionine
Step 1 of 1: methionine adenosyltransferase (EC 2.5.1.6). Genes: metK (E8K88_04815, A0A4V3YXI3)
  L-methionine + ATP + H2O = S-adenosyl-L-methionine + phosphate + diphosphate [RHEA:21080]
